folate transformations I in Chlorella ohadii
Subsystem of Chlorella Ohadii GEM (fayazsoleymani/c_ohadii_GEM), a genome-scale metabolic model of Chlorella ohadii. It holds 13 reactions and 15 genes.

1. 10-formyltetrahydrofolate hydrolase;formyltetrahydrofolate deformylase, EC 3.5.1.10
   FORMYL-THF-GLU-N + H2O -> H+ + THF-GLU-N + formate  (mitochondrion)
   Genes: KAI7842471.1
   KEGG R00944

2. serine hydroxymethyltransferase;5,10-methylenetetrahydrofolate:glycine hydroxymethyltransferase
   THF-GLU-N + L-serine -> glycine + H2O + METHYLENE-THF-GLU-N  (mitochondrion)
   Genes: (KAI7836287.1 and KAI7846072.1) or KAI7844416.1 Closed in the default model.

3. serine hydroxymethyltransferase;5,10-methylenetetrahydrofolate:glycine hydroxymethyltransferase, EC 2.1.2.1
   glycine + H2O + METHYLENE-THF-GLU-N -> THF-GLU-N + L-serine  (mitochondrion)
   Genes: (KAI7836287.1 and KAI7846072.1) or KAI7844416.1
   KEGG R00945

4. glycine decarboxylase;glycine cleavage complex;gcv system, EC 1.4.1.27
   METHYLENE-THF-GLU-N + ammonium + CO2 + NADH -> THF-GLU-N + glycine + NAD+  (mitochondrion)
   Genes: (KAI7835395.1 and KAI7843212.1 and KAI7843213.1) or KAI7846106.1
   KEGG R01221

5. formate--tetrahydrofolate ligase;formyltetrahydrofolate synthetase;formate:tetrahydrofolate ligase;formate:tetrahydropteroylpolyglutamate ligase;formate-tetrahydrofolate ligase, EC 6.3.4.3
   phosphate + ADP + FORMYL-THF-GLU-N -> formate + ATP + THF-GLU-N  (cytoplasm)
   Genes: KAI7838192.1
   KEGG R00943

6. serine hydroxymethyltransferase;5,10-methylenetetrahydrofolate:glycine hydroxymethyltransferase_cytoplasm
   L-serine + THF-GLU-N -> glycine + METHYLENE-THF-GLU-N + H2O  (cytoplasm)
   Genes: KAI7836287.1 or KAI7844416.1 Closed in the default model.

7. 5,10-methylenetetrahydrofolate reductase;methylene tetrahydrofolate reductase, EC 1.5.1.20
   METHYLENE-THF-GLU-N + NADH + H+ -> 5-METHYL-THF-GLU-N + NAD+  (cytoplasm)
   Genes: KAI7836906.1
   KEGG R07168

8. methionine synthase;cob(I)alamin-dependent methionine synthase, EC 2.1.1.13
   5-METHYL-THF-GLU-N + L-homocysteine -> THF-GLU-N + L-methionine  (cytoplasm)
   Genes: KAI7838967.1 or KAI7837900.1
   KEGG R00946

9. methenyltetrahydrofolate cyclohydrolase;methenyl tetrahydrofolate cyclohydrolase;5,10-methenyl-tetrahydropteroyl-[gamma-Glu] 5-hydrolase (decyclizing);5,10-methenyltetrahydrofolate 5-hydrolase (decyclizing)
   H+ + FORMYL-THF-GLU-N -> 5-10-METHENYL-THF-GLU-N + H2O  (cytoplasm)
   Genes: KAI7838192.1 and KAI7845704.1

10. NADP-dependent methylenetetrahydrofolate dehydrogenase;NADP+-dependent methylenetetrahydrofolate dehydrogenase;NADP-dependent methylene tetrahydrofolate dehydrogenase;5,10-methylenetetrahydrofolate:NADP+ oxidoreductase
   5-10-METHENYL-THF-GLU-N + NADPH -> METHYLENE-THF-GLU-N + NADP+  (cytoplasm)
   Genes: KAI7838192.1 and KAI7845704.1

11. methenyltetrahydrofolate cyclohydrolase;methenyl tetrahydrofolate cyclohydrolase;5,10-methenyl-tetrahydropteroyl-[gamma-Glu] 5-hydrolase (decyclizing);5,10-methenyltetrahydrofolate 5-hydrolase (decyclizing)_mitochondrion
   FORMYL-THF-GLU-N + H+ -> H2O + 5-10-METHENYL-THF-GLU-N  (mitochondrion)
   Genes: KAI7845206.1

12. NADP-dependent methylenetetrahydrofolate dehydrogenase;NADP+-dependent methylenetetrahydrofolate dehydrogenase;NADP-dependent methylene tetrahydrofolate dehydrogenase;5,10-methylenetetrahydrofolate:NADP+ oxidoreductase_mitochondrion
   NADPH + 5-10-METHENYL-THF-GLU-N -> NADP+ + METHYLENE-THF-GLU-N  (mitochondrion)
   Genes: KAI7845206.1

13. 5-formyltetrahydrofolate cycloligase;5-formyltetrahydrofolate cyclo-ligase;5,10-methenyltetrahydrofolate synthetase, EC 6.3.3.2
   ATP + N5-Formyl-THF-Glu-N -> ADP + phosphate + 5-10-METHENYL-THF-GLU-N  (mitochondrion)
   Genes: KAI7841249.1
   KEGG R02301 Closed in the default model.

Genes: KAI7836906.1, KAI7838967.1, KAI7837900.1, KAI7842471.1, KAI7835395.1, KAI7843212.1, KAI7843213.1, KAI7846106.1, KAI7838192.1, KAI7845704.1, KAI7836287.1, KAI7846072.1, KAI7844416.1, KAI7845206.1, KAI7841249.1